Organism: Manihot esculenta
Source: MapMan bin assignment (MapMan store resource 540)

Genes assigned to this bin (2):
- LOC110626628 (uncharacterized LOC110626628)
- manes.04g131800

MapMan bin: Cellular respiration > oxidative phosphorylation > cytochrome c oxidase complex > accessory assembly components > component COX19
Identifier: 2.4.5.3.7
Parent bin: Cellular respiration > oxidative phosphorylation > cytochrome c oxidase complex > accessory assembly components
